A KEGG organism pathway
Organism: Phycobium rhodophyticola (Prokaryotes > Bacteria > Alphaproteobacteria > Phycobium)
Derived from the reference map by orthology, which does not show that the pathway is active here.
Only part of this genome's gene assignments is listed here.

## Reactions
UDP-N-acetyl-alpha-D-glucosamine => UDP-N-acetyl-3-(1-carboxyvinyl)-D-glucosamine. Phosphoenolpyruvate + UDP-N-acetyl-alpha-D-glucosamine <=> UDP-N-acetyl-3-(1-carboxyvinyl)-D-glucosamine + Orthophosphate (R00660, EC 2.5.1.7). Catalysed by UDP-N-acetylglucosamine 1-carboxyvinyltransferase: murA (N4R57_03105).

Name of this pathway: Peptidoglycan biosynthesis - Phycobium rhodophyticola
KEGG pathway prhd00550
Class: Metabolism > Glycan biosynthesis and metabolism
